Hydrogen sulfide biosynthesis in Streptomyces tsukubensis NRRL18488

Class: Sulfur metabolism. Proteins placed by automatic annotation (unreviewed entries).

Sub-pathway: sulfite from sulfate
Step 2 of 3: adenylyl-sulfate kinase (EC 2.7.1.25). Genes: cysC (STSU_006085, I2N8K5)
  adenosine 5'-phosphosulfate + ATP = 3'-phosphoadenylyl sulfate + ADP + H(+) [RHEA:24152]
